Guanine degradation in Halomonas salipaludis

Class: Purine metabolism. Proteins placed by automatic annotation (unreviewed entries).

Sub-pathway: xanthine from guanine
Step 1 of 1: guanine deaminase (EC 3.5.4.3). Genes: guaD (CK498_02955, A0A2A2F400)
  guanine + H2O + H(+) = xanthine + NH4(+) [RHEA:14665]
